Vesicle trafficking > post-Golgi trafficking > vesicle tethering > RAB-GTPase activities > A-class RAB GTPase
Durio zibethinus, MapMan bin assignment (PLAZA 5.0)

Identifier: 22.3.4.1.1
Parent bin: Vesicle trafficking > post-Golgi trafficking > vesicle tethering > RAB-GTPase activities

Genes assigned to this bin (39):
Duzib049G0001, Duzib052G0946, Duzib093G1930, Duzib106G0186, Duzib106G0928, Duzib106G1263, Duzib114G0846, Duzib128G0224, Duzib128G0717, Duzib132G0297, Duzib133G0888, Duzib133G1308, Duzib138G1541, Duzib138G1631, Duzib147G0506, Duzib150G1430, Duzib151G1012, Duzib160G0224, Duzib160G0305, Duzib160G0605, Duzib168G0482, Duzib168G0862, Duzib170G0447, Duzib170G0942, Duzib187G1777,
Duzib192G0038, Duzib192G0228, Duzib192G0924, Duzib205G0929, Duzib212G0900, Duzib213G0210, Duzib235G0216, Duzib235G0440, Duzib235G1382, Duzib248G0039, Duzib264G0908, Duzib268G1077, Duzib268G1149, Duzib268G1727
